Organism: Citrus clementina
Source: MapMan bin assignment (PLAZA 5.0)

Genes assigned to this bin (2):
- Ciclev10022599m.g
- LOC18048087 (alpha-1,3/1,6-mannosyltransferase ALG2)

MapMan bin: Protein modification > glycosylation > N-linked glycosylation > dolichol-phosphate-linked oligosaccharide precursor assembly > alpha-1,3/1,6-mannosyltransferase (ALG2)
Identifier: 18.1.1.4.4
Parent bin: Protein modification > glycosylation > N-linked glycosylation > dolichol-phosphate-linked oligosaccharide precursor assembly
